AGORA2 Peptoniphilus phoceensis SIT15: Aminosugar metabolism
Organism: Peptoniphilus phoceensis SIT15
9 reactions and 6 genes.
Reactions are grouped by the subsystem they have in other AGORA2 strains.

1. Glutamine-Fructose-6-Phosphate Transaminase (GF6PTA), EC 2.6.1.16
   D-Fructose 6-phosphate + L-glutamine -> D-Glucosamine 6-phosphate + L-glutamate  (cytoplasm)
   Genes: BN3657_RS07200

2. UDP-N-Acetylglucosamine Diphosphorylase (UAGDP), EC 2.7.7.23
   N-Acetyl-D-glucosamine 1-phosphate + H+ + UTP -> Diphosphate + UDP-N-acetyl-alpha-D-glucosamine(2-)  (cytoplasm)
   Genes: BN3657_RS01490 and BN3657_RS01490

3. UDP-N-acetylglucosamine 2-epimerase (UAG2E), EC 5.1.3.14
   UDP-N-acetyl-alpha-D-glucosamine(2-) <-> UDP-N-acetyl-D-mannosamine  (cytoplasm)
   Genes: BN3657_RS04700

4. beta-1,4-N-acetylmannosaminyltransferase (UACMAMAT), EC 2.4.1.187
   UDP-N-acetyl-D-mannosamine + Undecaprenyl diphospho N-acetyl-glucosamine <-> N-Acetyl-beta-D-mannosaminyl-1,4-N-acetyl-D- glucosaminyldiphosphoundecaprenol + H+ + UDP  (cytoplasm)
   Genes: BN3657_RS02755

5. UDP-N-acetyl-D-mannosamine oxidoreductase (UACMAMO), EC 1.1.1.336
   H2O + 2 NAD+ + UDP-N-acetyl-D-mannosamine -> 3 H+ + 2 NADH + UDP-N-acetyl-D-mannosaminouronate  (cytoplasm)

6. UDP-N-acetyl-D-glucosamine 2-epimerase (Hydrolysis) (UAG2EMA), EC 3.2.1.183, 5.1.3.14, 5.1.3.7
   H2O + UDP-N-acetyl-alpha-D-glucosamine(2-) <-> N-acetyl-D-mannosamine + H+ + UDP  (cytoplasm)
   Genes: BN3657_RS04700

7. UDP-N-Acetylglucosamine 4-Epimerase (UAG4E), EC 5.1.3.7
   UDP-N-acetyl-alpha-D-glucosamine(2-) <-> UDP-N-acetyl-D-galactosamine(2-)  (cytoplasm)

8. UDP-N-acetylglucosamine acyltransferase (UAGAAT), EC 2.3.1.129
   (R)-3-Hydroxytetradecanoyl-[acyl-carrier protein] + UDP-N-acetyl-alpha-D-glucosamine(2-) <-> acyl carrier protein + UDP-3-O-(3-hydroxytetradecanoyl)-N-acetylglucosamine  (cytoplasm)
   Genes: BN3657_RS05750

9. UDP-N-acetylglucosamine 1-carboxyvinyltransferase (EC 2.5.1.7) (UAGCVT_r)
   Phosphoenolpyruvate + UDP-N-acetyl-alpha-D-glucosamine(2-) <-> phosphate + UDP-N-acetyl-3-O-(1-carboxyvinyl)-D-glucosamine  (cytoplasm)
   Genes: BN3657_RS03780

Genes: BN3657_RS07200, BN3657_RS02755, BN3657_RS04700, BN3657_RS05750, BN3657_RS03780, BN3657_RS01490